Carbohydrate-active enzymes of one genome, by CAZy family (locus or protein name [GenBank protein]).
Glycoside Hydrolases (GH) in 15 proteins; GlycosylTransferases (GT) in 50 proteins; Polysaccharide Lyases (PL) in 3 proteins; Carbohydrate Esterases (CE) in 4 proteins; Carbohydrate-Binding Modules (CBM) in 7 proteins

GH3 (1): HUE49_10595 [QOH11683.1]
GH5 (1): HUE49_07760 [QOH11190.1]
GH13 (1): HUE49_05425 [QOH12382.1]
GH19 (2): HUE49_05480 [QOH10788.1]; HUE49_02550 [QOH10268.1]
GH23 (1): HUE49_01955 [QOH10157.1]
GH23+CBM50+CBM50+CBM50+CBM50 (1): HUE49_07310 [QOH11111.1]
GH25 (1): HUE49_03410 [QOH10406.1]
GH73 (1): HUE49_13065 [QOH12132.1]
GH73+CBM50 (1): HUE49_02640 [QOH10285.1]
GH104 (1): HUE49_00210 [QOH09838.1]
GH163 (1): HUE49_05130 [QOH10723.1]
GH166 (1): HUE49_04455 [QOH10597.1]
GH171 (1): HUE49_09885 [QOH12433.1]
GH191 (1): HUE49_12010 [QOH11946.1]
GT2 (20): HUE49_03465 [QOH10416.1]; HUE49_03460 [QOH10415.1]; HUE49_11885 [QOH11922.1]; HUE49_11980 [QOH11940.1]; HUE49_00735 [QOH09931.1]; HUE49_11865 [QOH11918.1]; HUE49_06115 [QOH10896.1]; HUE49_05140 [QOH10725.1]; HUE49_11880 [QOH11921.1]; HUE49_03540 [QOH10430.1]; HUE49_00745 [QOH09933.1]; HUE49_08945 [QOH11403.1]; HUE49_04605 [QOH10626.1]; HUE49_02830 [QOH10321.1]; HUE49_07745 [QOH11187.1]; HUE49_10660 [QOH11696.1]; HUE49_03505 [QOH10423.1]; HUE49_07960 [QOH11222.1]; HUE49_01995 [QOH10165.1]; HUE49_01075 [QOH09995.1]
GT4 (10): HUE49_10600 (BshA) [QOH11684.1]; HUE49_13560 [QOH12227.1]; HUE49_03435 [QOH10410.1]; HUE49_03470 [QOH10417.1]; HUE49_03445 [QOH10412.1]; HUE49_04465 (PelF) [QOH12377.1]; HUE49_03515 [QOH10425.1]; HUE49_03455 [QOH10414.1]; HUE49_03595 [QOH10440.1]; HUE49_00730 [QOH09930.1]
GT5 (1): HUE49_08900 (fragment) [QOH12422.1]
GT9 (1): HUE49_08000 [QOH11227.1]
GT19 (1): HUE49_05350 (LpxB) [QOH10765.1]
GT28 (1): HUE49_04960 (MurG) [QOH10693.1]
GT30 (1): HUE49_09640 [QOH11527.1]
GT51 (4): HUE49_07155 (MtgA) [QOH11084.1]; HUE49_08865 [QOH11388.1]; HUE49_04225 (PbpC) [QOH10561.1]; HUE49_07715 [QOH11181.1]
GT119 (2): HUE49_05290 [QOH10753.1]; HUE49_04965 [QOH10694.1]
GTnc (9): HUE49_11870 [QOH11919.1]; HUE49_03510 [QOH10424.1]; HUE49_03610 [QOH10443.1]; HUE49_03525 [QOH10427.1]; HUE49_00320 [QOH09856.1]; HUE49_08145 [QOH11255.1]; HUE49_11060 [QOH11772.1]; HUE49_07765 [QOH11191.1]; HUE49_01295 [QOH10038.1]
PL8 (1): HUE49_07935 [QOH11217.1]
PL9 (1): HUE49_04425 [QOH10592.1]
PLnc (1): HUE49_01695 (fragment) [QOH10111.1]
CE4 (2): HUE49_04635 [QOH10631.1]; HUE49_09570 [QOH11519.1]
CE11 (1): HUE49_00520 [QOH09891.1]
CE14 (1): HUE49_13675 (Bshb1) [QOH12242.1]
CBM32 (2): HUE49_08010 [QOH11229.1]; HUE49_04095 [QOH10536.1]
CBM50+CBM50+CBM50 (1): HUE49_02230 [QOH10210.1]
CBM50+CBM50+CBM50+CBM50 (2): HUE49_11810 [QOH11909.1]; HUE49_11815 [QOH11910.1]

Together, these records describe Flavobacterium columnare F2R70.